Gluconeogenesis in Thalassospira lohafexi

Class: Carbohydrate biosynthesis. Proteins placed by automatic annotation (unreviewed entries).

Member: glucose-6-phosphate isomerase (EC 5.3.1.9). Genes: pgi (COO92_06310, A0A2N3LA82)
  alpha-D-glucose 6-phosphate = beta-D-fructose 6-phosphate [RHEA:11816]
Member: triose-phosphate isomerase (EC 5.3.1.1). Genes: tpiA (COO92_05880, A0A2N3L9S5)
  D-glyceraldehyde 3-phosphate = dihydroxyacetone phosphate [RHEA:18585]
Member: phosphoenolpyruvate carboxykinase (ATP) (EC 4.1.1.49). Genes: pckA (COO92_07150, A0A2N3L734)
  oxaloacetate + ATP = phosphoenolpyruvate + ADP + CO2 [RHEA:18617]
Member: pyruvate carboxylase (EC 6.4.1.1). Genes: pyc (COO92_00265, A0A2N3LAN9)
  hydrogencarbonate + pyruvate + ATP = oxaloacetate + ADP + phosphate + H(+) [RHEA:20844]
